EMBL GEMs Loktanella rosea DSM 29591: Lysine biosynthesis
Organism: Loktanella rosea DSM 29591
3 reactions and 2 genes.
The model file names no subsystems; reactions are grouped by the subsystem or pathway that their identifiers have in BiGG, VMH, KEGG or MetaCyc, so a group may be only a fragment of its pathway.

1. L-2,3,4,5-tetrahydrodipicolinate N2-acetyltransferase (THPAT), EC 2.3.1.89
   Acetyl-CoA + H2O + 2,3,4,5-Tetrahydrodipicolinate => CoA + N-Acetyl-L-2-amino-6-oxopimelate  (cytosol)
   Genes: WP_076660462.1

2. E N-acetyl-L,L-diaminopimelate aminotransferase (ADAPAT), EC 2.6.1.-
   L-Glutamate + N-Acetyl-L-2-amino-6-oxopimelate <=> 2-Oxoglutarate + N6-Acetyl-LL-2,6-diaminoheptanedioate  (cytosol)
   Genes: WP_076661123.1

3. N-acetyl-L,L-diaminopimelate deacetylase (DAPDA), EC 3.5.1.47
   H2O + N6-Acetyl-LL-2,6-diaminoheptanedioate <=> LL-2,6-Diaminoheptanedioate + Acetate  (cytosol)